Organism: Pararcticibacter amylolyticus. Proteins placed by automatic annotation (unreviewed entries).

Sub-pathway: UDP-alpha-D-glucuronate from UDP-alpha-D-glucose
Step 1 of 1: UDP-glucose 6-dehydrogenase (EC 1.1.1.22). Genes: DDR33_16610 (A0A2U2PED2)
  UDP-alpha-D-glucose + 2 NAD(+) + H2O = UDP-alpha-D-glucuronate + 2 NADH + 3 H(+) [RHEA:23596]

Pathway: UDP-alpha-D-glucuronate biosynthesis (nucleotide-sugar biosynthesis) in Pararcticibacter amylolyticus.
